Organism: Devosia riboflavina. Proteins placed by automatic annotation (unreviewed entries).

Member: anhydro-N-acetylmuramic acid kinase (EC 2.7.1.170). Genes: anmK (JP75_00920, A0A087M793)
  1,6-anhydro-N-acetyl-beta-muramate + ATP + H2O = N-acetyl-D-muramate 6-phosphate + ADP + H(+) [RHEA:24952]
Member: N-acetylmuramic acid 6-phosphate etherase (EC 4.2.1.126). Genes: murQ (JP75_04520, A0A087M5S7)
  N-acetyl-D-muramate 6-phosphate + H2O = N-acetyl-D-glucosamine 6-phosphate + (R)-lactate [RHEA:26410]

Pathway: 1,6-anhydro-N-acetylmuramate degradation (amino-sugar metabolism) in Devosia riboflavina.
